Molybdopterin biosynthesis in Candidatus Syntrophocurvum alkaliphilum

Class: Cofactor biosynthesis. Proteins placed by automatic annotation (unreviewed entries).

Member: molybdopterin molybdotransferase (EC 2.10.1.1). Genes: SYNTR_0513 (A0A6I6D7L6), SYNTR_0514 (A0A6I6D9G9)
  adenylyl-molybdopterin + molybdate = Mo-molybdopterin + AMP + H(+) [RHEA:35047]
Member: GTP 3',8-cyclase (EC 4.1.99.22). Genes: moaA (SYNTR_0164, A0A6I6D827)
  GTP + AH2 + S-adenosyl-L-methionine = (8S)-3',8-cyclo-7,8-dihydroguanosine 5'-triphosphate + 5'-deoxyadenosine + L-methionine + A + H(+) [RHEA:49576]
Member: cyclic pyranopterin monophosphate synthase (EC 4.6.1.17). Genes: moaC (SYNTR_0165, A0A6I6DDS4)
  (8S)-3',8-cyclo-7,8-dihydroguanosine 5'-triphosphate = cyclic pyranopterin phosphate + diphosphate [RHEA:49580]
